Pathway: Cytoskeleton in muscle cells - Ornithodoros turicata (relapsing fever tick)
KEGG pathway oti04820
Organism: Ornithodoros turicata (relapsing fever tick) (Eukaryotes > Animals > other Arthropods > Chelicerates)
Derived from the reference map by orthology, which does not show that the pathway is active here.
Only part of this genome's gene assignments is listed here.
Class: Cellular Processes > Cell motility

## Genes
  Eno (135371205): enolase 1/2/3 [K01689; EC 4.2.1.11]
  DAAM (135401259): dishevelled associated activator of morphogenesis [K04512]
  Vinc (135390905): vinculin [K05700]
  mys (135366919): integrin beta 1 [K05719]
  alpha-Spec (135368789): spectrin alpha, non-erythrocytic (fodrin) [K06114]
  beta-Spec (135396952): spectrin beta chain-like isoform X1 [K06115]
  zip (135391687): myosin heavy chain 9/10/11/14 [K10352]
  cpa (135399346): F-actin-capping protein subunit alpha [K10364]
  cpb (135369829): F-actin-capping protein subunit beta [K10365]
  Tm1 (135389111): tropomyosin 1 [K10373]
  TpnT (135394176): troponin T, fast skeletal muscle [K12046]
  Mhc (135391709): myosin heavy chain 6/7 [K17751]
  Frl (135367424): formic-like protein [K23957]
  135377739: beta-syntrophin [K24064]
